# Efferocytosis - Anopheles moucheti
KEGG pathway amou04148
Organism: Anopheles moucheti (Eukaryotes > Animals > Insects > Diptera)
The steps and any description are KEGG's general ones. This genome's genes are matched to them by orthology.
Only part of this genome's gene assignments is listed here.
Class: Cellular Processes > Transport and catabolism

[Interactions and regulation (reference wiring, genes placed by orthology)]
- 128297521 [ANO4] changes state to Phosphatidylserine.
- ATP8A/128307156 [ATP11] binds 128302693 [TMEM30].
- ATP8A/128307156 [ATP11] changes state to Phosphatidylserine.
- 128299784 [CALR] binds LRP1.
- LRP1 binds ced-6.
- ced-6 activates RhoL group (RhoL, Mtl, Rac1, 128303162 [RAC1]).
- Prostaglandin E2 activates 128305920 [PTGER4].
- 128305920 [PTGER4] indirectly activates CrebB.
- drpr binds ced-6.
- hop phosphorylates rl.
- Dsor1 phosphorylates rl.
- rl indirectly induces expression of SERCA.
- SERCA indirectly inhibits CaMKII.
- CaMKII phosphorylates 128299685 [P38].
- 128299685 [P38] phosphorylates MAPk-Ak2.
- Crk activates mbc by binding.
- mbc activates RhoL group.
- Ced-12 binds mbc.
- Rab5 binds Vps8 group (Vps8, Vps11, Vps16A, dor, car).
- Mkp3 inhibits rl.
- Vps11 group (Vps11, Vps16A, dor, car, Vps39, lt) binds Rab7.

[Genes]
- RFeSP (128305598): cytochrome b-c1 complex subunit Rieske, mitochondrial isoform X1 [K00411; EC 7.1.1.8]
- 128297733: lipase 3-like [K01052; EC 3.1.1.13]
- 128297782: lipase 3-like [K01052; EC 3.1.1.13]
- 128299437: lipase 1-like [K01052; EC 3.1.1.13]
- 128299440: lipase 3-like [K01052; EC 3.1.1.13]
- 128310593: lipase 3-like [K01052; EC 3.1.1.13]
- 128310686: lipase 3-like [K01052; EC 3.1.1.13]
- 128310728: lipase 3-like [K01052; EC 3.1.1.13]
- arg (128304582): arginase, hepatic [K01476; EC 3.5.3.1]
- 128298238: ornithine decarboxylase 2-like [K01581; EC 4.1.1.17]
- 128298465: ornithine decarboxylase 1-like [K01581; EC 4.1.1.17]
- 128304419: ornithine decarboxylase 1-like isoform X1 [K01581; EC 4.1.1.17]
- 128304588: ornithine decarboxylase 1-like [K01581; EC 4.1.1.17]
- 128305920: prostaglandin E receptor 4 [K04261]
- Dsor1 (128305964): dual specificity mitogen-activated protein kinase kinase dSOR1 [K04368; EC 2.7.12.2]
- rl (128301501): mitogen-activated protein kinase ERK-A [K04371; EC 2.7.11.24]
- RhoL (128297824): ras-like GTP-binding protein RhoL [K04392]
- Mtl (128298588): ras-related C3 botulinum toxin substrate 1 [K04392]
- 128303162: ras-like GTP-binding protein RhoL [K04392]
- Rac1 (128305300): ras-related protein Rac1 [K04392]
- 128296974: caspase-1-like [K04397; EC 3.4.22.60]
- 128299014: caspase-1-like [K04397; EC 3.4.22.60]
- 128299658: caspase-1-like [K04397; EC 3.4.22.60]
- 128303598: caspase-like [K04397; EC 3.4.22.60]
- 128305641: caspase-1-like [K04397; EC 3.4.22.60]
- 128305642: caspase-like [K04397; EC 3.4.22.60]
- 128307440: caspase-like [K04397; EC 3.4.22.60]
- 128310569: caspase-1-like [K04397; EC 3.4.22.60]
- Crk (128303461): C-crk adapter molecule crk [K04438]
- 128299685: mitogen-activated protein kinase p38b-like [K04441; EC 2.7.11.24]
- MAPk-Ak2 (128301618): MAP kinase-activated protein kinase 2 [K04443; EC 2.7.11.1]
- hop (128300908): tyrosine-protein kinase hopscotch [K04447; EC 2.7.10.2]
- Mkp3 (128310200): dual specificity protein phosphatase Mpk3 isoform X1 [K04459; EC 3.1.3.16, 3.1.3.48]
- CaMKII (128306873): calcium/calmodulin-dependent protein kinase type II alpha chain [K04515; EC 2.7.11.17]
- LRP1 (128309742): low-density lipoprotein receptor-related protein 1 (alpha-2-macroglobulin receptor) [K04550]
- 128302016: sphingosine kinase 1-like [K04718; EC 2.7.1.91]
- Fak (128299157): uncharacterized protein LOC128299157 [K05725; EC 2.7.10.2]
- SERCA (128303669): calcium-transporting ATPase sarcoplasmic/endoplasmic reticulum type isoform X1 [K05853; EC 7.2.2.10]
- CrebB (128307413): cyclic AMP-responsive element-binding protein 1 [K05870]
- Tace (128301613): ADAM 17-like protease [K06059; EC 3.4.24.86]
- 128301873: phospholipase A2 group XV-like [K06129; EC 3.1.1.5]
- 128301286: uncharacterized protein LOC128301286 [K06704; EC 3.4.24.81]
- kuz (128305951): disintegrin and metalloproteinase domain-containing protein 10 homolog [K06704; EC 3.4.24.81]
- 128309661: tyrosine-protein phosphatase corkscrew-like [K07293; EC 3.1.3.48]
- Rab14 (128305584): ras-related protein Rab-14 [K07881]
- Rab5 (128306014): ras-related protein Rab-5B [K07888, K07889]
- Rab7 (128310654): ras-related protein Rab-7a [K07897; EC 3.6.5.2]
- 128299784: calreticulin [K08057]
- sima (128299351): hypoxia-inducible factor 1 alpha [K08268]
- whd (128302148): carnitine O-palmitoyltransferase 1, liver isoform isoform X1 [K08765; EC 2.3.1.21]
- tgo (128306026): aryl hydrocarbon receptor nuclear translocator [K09097]
- exd (128301199): pre-B-cell leukemia transcription factor 1 [K09355]
- Ced-12 (128302155): engulfment and cell motility protein 1 [K12366]
- mbc (128299235): dedicator of cytokinesis protein 1 [K13708]
- ATP8A (128298812): phospholipid-transporting ATPase IB isoform X1 [K14802; EC 7.6.2.1]
- iPLA2-VIA (128301885): 85/88 kDa calcium-independent phospholipase A2 isoform X1 [K16343; EC 3.1.1.4]
- 128297521: anoctamin-4 [K19499]
- Vps8 (128301152): vacuolar protein sorting-associated protein 8 [K20178]
- Vps11 (128310557): vacuolar protein sorting-associated protein 11 [K20179]
- Vps16A (128307451): vacuolar protein sorting-associated protein 16 [K20180]
- dor (128306611): vacuolar protein sorting-associated protein 18 [K20181]
- car (128297347): vacuolar protein sorting-associated protein 33A [K20182]
- Vps39 (128296728): Vam6/Vps39-like protein vacuolar protein sorting-associated protein 39 [K20183]
- lt (128301172): vacuolar protein sorting-associated protein 41 [K20184]
- ced-6 (128301767): PTB domain-containing engulfment adapter protein 1 [K23285]
- drpr (128302058): multiple epidermal growth factor-like domains protein 10/11 [K24068]
- 128307156: phospholipid-transporting ATPase IF [K26934; EC 7.6.2.1]
- 128302693: cell cycle control protein 50A-like [K26935]
